MapMan bin: RNA processing > pre-mRNA splicing > U1/U2/U4/U5-associated Sm accessory ribonucleoprotein complex > component Sm-G
Species: Ananas comosus
Database: MapMan bin assignment (PLAZA 5.0)
Identifier: 16.2.2.7
Parent bin: RNA processing > pre-mRNA splicing > U1/U2/U4/U5-associated Sm accessory ribonucleoprotein complex

Genes assigned to this bin (2):
- Aco000128
- LOC109706581 (probable small nuclear ribonucleoprotein G)
